# C-type lectin receptor signaling pathway - Tympanuchus pallidicinctus (lesser prairie-chicken)
KEGG pathway tpai04625
Organism: Tympanuchus pallidicinctus (lesser prairie-chicken) (Eukaryotes > Animals > Birds > Galliformes)
Projected from a reference pathway through KEGG orthologs, so not all of it need apply to this organism.
Class: Organismal Systems > Immune system

## Interactions and regulation (reference wiring, genes placed by orthology)
Key: -> activation, -| inhibition, => induced expression, =| repressed expression, --- binding, -+- dissociation, ..> indirect effect, -/- lost interaction, ... state change.
LSP1 -> HRAS group (HRAS, KRAS, NRAS, MRAS, RRAS2) (phosphorylation, indirect effect)
HRAS group -> RAF1
SYK -> PLCG2
SYK --- PTPN11/128084880 [PTPN11]
SYK -> MAP3K14 (phosphorylation, indirect effect)
PLCG2 -> D-myo-Inositol 1,4,5-trisphosphate; Diacylglycerol
D-myo-Inositol 1,4,5-trisphosphate -> ITPR1/ITPR2/ITPR3
MAP3K14 -> CHUK (phosphorylation)
CHUK -> NFKB2 (phosphorylation)
Calcium cation -> CALML4 group (CALML4, CALM2, CALM1, 128079715 [CALM])
CALML4 group -> PPP3CB group (PPP3CB, PPP3CA, PPP3CC, PPP3R1)
PPP3CB group -> NFATC1/NFATC2/NFATC3 (dephosphorylation)
NFATC1/NFATC2/NFATC3 => IL10; EGR2/EGR3; PTGS2

## Genes
LSP1 (128086818): lymphocyte-specific protein 1 isoform X1 [K14957]
HRAS (128086364): GTPase HRas [K02833]
KRAS (128084496): GTPase KRas isoform X1 [K07827]
NRAS (128088218): GTPase NRas [K07828]
MRAS (128076995): ras-related protein M-Ras [K07831]
RRAS2 (128085743): ras-related protein R-Ras2 isoform X1 [K07830]
RAF1 (128078363): RAF proto-oncogene serine/threonine-protein kinase isoform X1 [K04366; EC 2.7.11.1]
IL12A (128082460): interleukin-12 subunit alpha [K05406]
IL12B (128081483): interleukin-12 subunit beta isoform X1 [K05425]
128090186: interleukin-1 beta-like isoform X1 [K04519]
SYK (128089461): tyrosine-protein kinase SYK isoform X1 [K05855; EC 2.7.10.2]
PTPN11 (128084678): tyrosine-protein phosphatase non-receptor type 11 isoform X1 [K07293; EC 3.1.3.48]
128084880: tyrosine-protein phosphatase non-receptor type 11-like [K07293; EC 3.1.3.48]
MAP3K14 (128088788): mitogen-activated protein kinase kinase kinase 14 [K04466; EC 2.7.11.25]
CHUK (128078052): inhibitor of nuclear factor kappa-B kinase subunit alpha isoform X1 [K04467; EC 2.7.11.10]
NFKB2 (128078153): nuclear factor NF-kappa-B p100 subunit isoform X1 [K04469]
PLCG2 (128082052): LOW QUALITY PROTEIN: 1-phosphatidylinositol 4,5-bisphosphate phosphodiesterase gamma-2 [K05859; EC 3.1.4.11]
ITPR1 (128078344): inositol 1,4,5-trisphosphate receptor type 1 [K04958]
ITPR2 (128084490): inositol 1,4,5-trisphosphate receptor type 2 isoform X1 [K04959]
ITPR3 (128088141): inositol 1,4,5-trisphosphate receptor type 3 isoform X1 [K04960]
CALML4 (128075286): calmodulin-like protein 4 isoform X1 [K02183]
CALM2 (128078959): calmodulin-2 [K02183]
128079715: calmodulin, striated muscle [K02183]
CALM1 (128085815): calmodulin-1 [K02183]
PPP3CB (128078201): serine/threonine-protein phosphatase 2B catalytic subunit beta isoform isoform X1 [K04348; EC 3.1.3.16]
PPP3CA (128079870): protein phosphatase 3 catalytic subunit alpha isoform X1 [K04348; EC 3.1.3.16]
PPP3CC (128090046): serine/threonine-protein phosphatase 2B catalytic subunit gamma isoform isoform X1 [K04348; EC 3.1.3.16]
PPP3R1 (128078635): calcineurin subunit [K06268]
NFATC1 (128087895): nuclear factor of activated T-cells, cytoplasmic 1 isoform X1 [K04446]
NFATC2 (128080796): nuclear factor of activated T-cells, cytoplasmic 2 isoform X1 [K17332]
NFATC3 (128081918): nuclear factor of activated T-cells, cytoplasmic 3 isoform X1 [K17333]
IL10 (128088080): interleukin-10 isoform X1 [K05443]
EGR2 (128077857): E3 SUMO-protein ligase EGR2 [K12496]
EGR3 (128090060): early growth response protein 3 isoform X1 [K12497]
PTGS2 (128072166): prostaglandin G/H synthase 2 [K11987; EC 1.14.99.1]
PRKCD (128078325): protein kinase [K06068; EC 2.7.11.13]
